AMP biosynthesis via de novo pathway in Psychrobacillus soli

Class: Purine metabolism. Proteins placed by automatic annotation (unreviewed entries).

Sub-pathway: AMP from IMP
Step 1 of 2: adenylosuccinate synthase (EC 6.3.4.4). Genes: purA (FG383_14215, A0A544T267)
  IMP + L-aspartate + GTP = N(6)-(1,2-dicarboxyethyl)-AMP + GDP + phosphate + 2 H(+) [RHEA:15753]
Step 2 of 2: adenylosuccinate lyase (EC 4.3.2.2). Genes: purB (FG383_09170, A0A544TDG3)
  (2S)-2-[5-amino-1-(5-phospho-beta-D-ribosyl)imidazole-4-carboxamido]succinate = 5-amino-1-(5-phospho-beta-D-ribosyl)imidazole-4-carboxamide + fumarate [RHEA:23920]
  N(6)-(1,2-dicarboxyethyl)-AMP = fumarate + AMP [RHEA:16853]
